Carotenoid biosynthesis - Salinigranum rubrum
KEGG pathway srub00906
Organism: Salinigranum rubrum (Prokaryotes > Archaea > Methanobacteriota > Salinigranum)
Projected from a reference pathway through KEGG orthologs, so not all of it need apply to this organism.
Class: Metabolism > Metabolism of terpenoids and polyketides

Bacterioruberin biosynthesis, archaea, lycopene => bacterioruberin (module M01041, complete in this genome):
Step 1: Lycopene => Dihydroisopentenyldehydrorhodopin. Dimethylallyl diphosphate + Lycopene + H2O <=> Dihydroisopentenyldehydrorhodopin + Diphosphate (R12285, EC 2.5.1.150). Catalysed by lycopene elongase/hydratase (dihydrobisanhydrobacterioruberin-forming): C2R22_15235.
Step 2: Dihydroisopentenyldehydrorhodopin => Isopentenyldehydrorhodopin. Dihydroisopentenyldehydrorhodopin + Acceptor <=> Isopentenyldehydrorhodopin + Reduced acceptor (R12708, EC 1.3.99.37). Catalysed by 1-hydroxy-2-isopentenylcarotenoid 3,4-desaturase: C2R22_15240.
Step 3: Isopentenyldehydrorhodopin => Dihydrobisanhydrobacterioruberin. Dimethylallyl diphosphate + Isopentenyldehydrorhodopin + H2O <=> Dihydrobisanhydrobacterioruberin + Diphosphate (R12286, EC 2.5.1.150). Catalysed by lycopene elongase/hydratase (dihydrobisanhydrobacterioruberin-forming): C2R22_15235.
Step 4: Dihydrobisanhydrobacterioruberin => Bisanhydrobacterioruberin. Dihydrobisanhydrobacterioruberin + Acceptor <=> Bisanhydrobacterioruberin + Reduced acceptor (R12709, EC 1.3.99.37). Catalysed by 1-hydroxy-2-isopentenylcarotenoid 3,4-desaturase: C2R22_15240.
Step 5: Bisanhydrobacterioruberin => Monoanhydrobacterioruberin. Monoanhydrobacterioruberin <=> Bisanhydrobacterioruberin + H2O (R12712, EC 4.2.1.161). Catalysed by bisanhydrobacterioruberin hydratase: C2R22_15230.
Step 6: Monoanhydrobacterioruberin => Bacterioruberin. Bacterioruberin <=> Monoanhydrobacterioruberin + H2O (R12711, EC 4.2.1.161). Catalysed by bisanhydrobacterioruberin hydratase: C2R22_15230.

Zeaxanthin biosynthesis, lycopene => beta-carotene => zeaxanthin (module M01045, partly present):
Step 1: Lycopene <=> gamma-Carotene (R05341, EC 5.5.1.19). Catalysed by lycopene beta-cyclase: C2R22_20240.
Step 2: gamma-Carotene <=> beta-Carotene (R03824, EC 5.5.1.19). Catalysed by lycopene beta-cyclase: C2R22_20240.
Step 3: beta-Carotene => beta-Cryptoxanthin. Reaction R07558. No gene is listed for this step.
Step 4: beta-Cryptoxanthin => Zeaxanthin. Reaction R07559. No gene is listed for this step.

Further reactions:
* Geranylgeranyl diphosphate => Prephytoene diphosphate. 2 Geranylgeranyl diphosphate <=> Diphosphate + Prephytoene diphosphate (R02065, EC 2.5.1.32). Catalysed by 15-cis-phytoene synthase: C2R22_15220.
* Prephytoene diphosphate => 15-cis-Phytoene. Prephytoene diphosphate <=> Diphosphate + 15-cis-Phytoene (R04218, EC 2.5.1.32). Catalysed by 15-cis-phytoene synthase: C2R22_15220.
* Prephytoene diphosphate => 15-cis-Phytoene. Prephytoene diphosphate <=> all-trans-Phytoene + Diphosphate (R07270, EC 2.5.1.32). Catalysed by 15-cis-phytoene synthase: C2R22_15220.

Modules complete in this genome:
* Bacterioruberin biosynthesis, archaea, lycopene => bacterioruberin (M01041)
